MapMan bin: Vesicle trafficking > post-Golgi trafficking > clathrin coated vesicle (CCV) machinery > AP-1 trans-Golgi network cargo adaptor complex > large subunit beta (AP1/2B)
Species: Sequoiadendron giganteum
Database: MapMan bin assignment (PLAZA 5.0)
Identifier: 22.3.1.2.2
Parent bin: Vesicle trafficking > post-Golgi trafficking > clathrin coated vesicle (CCV) machinery > AP-1 trans-Golgi network cargo adaptor complex

Genes assigned to this bin (1):
- SEGI_36929
